L-tryptophan biosynthesis in Paracoccus jeotgali

Class: Amino-acid biosynthesis. Proteins placed by automatic annotation (unreviewed entries).

Sub-pathway: L-tryptophan from chorismate
Step 1 of 5: anthranilate synthase (EC 4.1.3.27). Genes: trpE (CYR75_07115, A0A2K9MEK0)
  chorismate + L-glutamine = anthranilate + pyruvate + L-glutamate + H(+) [RHEA:21732]
Step 2 of 5: anthranilate phosphoribosyltransferase (EC 2.4.2.18). Genes: trpD (CYR75_07135, A0A2K9MEM3)
  N-(5-phospho-beta-D-ribosyl)anthranilate + diphosphate = 5-phospho-alpha-D-ribose 1-diphosphate + anthranilate [RHEA:11768]
Step 3 of 5: phosphoribosylanthranilate isomerase (EC 5.3.1.24). Genes: trpF (CYR75_02390, A0A2K9MCG8)
  N-(5-phospho-beta-D-ribosyl)anthranilate = 1-(2-carboxyphenylamino)-1-deoxy-D-ribulose 5-phosphate [RHEA:21540]
Step 4 of 5: indole-3-glycerol-phosphate synthase (EC 4.1.1.48). Genes: trpC (CYR75_07145, A0A2K9MHR0)
  1-(2-carboxyphenylamino)-1-deoxy-D-ribulose 5-phosphate + H(+) = (1S,2R)-1-C-(indol-3-yl)glycerol 3-phosphate + CO2 + H2O [RHEA:23476]
Step 5 of 5: tryptophan synthase (EC 4.2.1.20). Genes: trpB (CYR75_04025, A0A2K9MD86), trpA (CYR75_03920, A0A2K9MGA5)
  (1S,2R)-1-C-(indol-3-yl)glycerol 3-phosphate + L-serine = D-glyceraldehyde 3-phosphate + L-tryptophan + H2O [RHEA:10532]
